# Streptomycin biosynthesis - Sphaerochaeta globosa
KEGG pathway sbu00521
Organism: Sphaerochaeta globosa (Prokaryotes > Bacteria > Spirochaetota > Sphaerochaeta)
Projected from a reference pathway through KEGG orthologs, so not all of it need apply to this organism.
Class: Metabolism > Biosynthesis of other secondary metabolites

Streptomycin is an aminocyclitol-aminoglycoside antibiotic produced by Streptomyces griseus. Streptomycin consists of aminocyclitol (streptidine), 6-deoxyhexose (streptose), and N-methyl-L-glucosamine moieties, which are formed by independent biosynthetic pathways. All of the moieties are derived from D-glucose. The streptidine moiety is synthesized via myo-inositol, which is then oxidized at C-1 and transaminated to give scyllo-inosamine. After phosphorylation, the compound is transamidinated by arginine. The same procedure is repeated at the C-3 position. The streptose moiety is made from D-glucose via a dTDP-glucose pathway. The exact biosynthetic route for the N-methyl-L-glucosamine moiety is unknown, though the biosynthetic gene cluster have been proposed.

dTDP-L-Rha biosynthesis, Glc-1P => dTDP-L-Rha (module M00793, complete in this genome):
Step 1: D-Glucose 1-phosphate => dTDP-glucose. dTTP + D-Glucose 1-phosphate <=> Diphosphate + dTDP-glucose (R02328, EC 2.7.7.24). Catalysed by glucose-1-phosphate thymidylyltransferase: SpiBuddy_0383, SpiBuddy_0386.
Step 2: dTDP-glucose => dTDP-4-oxo-6-deoxy-D-glucose. dTDP-glucose <=> dTDP-4-oxo-6-deoxy-D-glucose + H2O (R06513, EC 4.2.1.46). Catalysed by dTDP-glucose 4,6-dehydratase: SpiBuddy_0381, SpiBuddy_0388.
Step 3: dTDP-4-oxo-6-deoxy-D-glucose <=> dTDP-4-dehydro-beta-L-rhamnose (R06514, EC 5.1.3.13). Catalysed by dTDP-4-dehydrorhamnose 3,5-epimerase: SpiBuddy_0382, SpiBuddy_0389.
Step 4: dTDP-4-dehydro-beta-L-rhamnose => dTDP-L-rhamnose. dTDP-L-rhamnose + NADP+ <=> dTDP-4-dehydro-beta-L-rhamnose + NADPH + H+ (R02777, EC 1.1.1.133). Catalysed by dTDP-4-dehydrorhamnose reductase: SpiBuddy_0380, SpiBuddy_0387.

Further reactions:
- D-Glucose 1-phosphate <=> D-Glucose 6-phosphate (R08639, EC 5.4.2.2). Catalysed by phosphoglucomutase: SpiBuddy_1993.
- 1D-myo-Inositol 3-phosphate => myo-Inositol. 1D-myo-Inositol 3-phosphate + H2O <=> myo-Inositol + Orthophosphate (R01187, EC 3.1.3.25). Catalysed by myo-inositol-1(or 4)-monophosphatase: SpiBuddy_0323, SpiBuddy_1235, SpiBuddy_2020, SpiBuddy_2653.
- D-Glucose => D-Glucose 6-phosphate. ATP + D-Glucose <=> ADP + D-Glucose 6-phosphate (R00299, EC 2.7.1.1, 2.7.1.2). Catalysed by hexokinase: SpiBuddy_2075; glucokinase: SpiBuddy_0977.

Compounds on the reference map, across all species:
D-Glucose; D-Glucose 6-phosphate; D-Glucose 1-phosphate; myo-Inositol; Streptomycin; dTDP-4-dehydro-beta-L-rhamnose; 2,4,6/3,5-Pentahydroxycyclohexanone; dTDP-glucose; Streptidine 6-phosphate; Streptomycin 6-phosphate; 1-Amino-1-deoxy-scyllo-inositol; Dihydrostreptomycin 6-phosphate; 1-Amino-1-deoxy-scyllo-inositol 4-phosphate; 1-Guanidino-1-deoxy-scyllo-inositol 4-phosphate; 1D-1-Guanidino-3-amino-1,3-dideoxy-scyllo-inositol; dTDP-L-rhamnose; dTDP-L-dihydrostreptose; 1D-myo-Inositol 3-phosphate; 1-Guanidino-1-deoxy-scyllo-inositol; 1D-1-Guanidino-1-deoxy-3-dehydro-scyllo-inositol; O-(1->4)-alpha-L-Dihydrostreptosyl-streptidine 6-phosphate; NDP-N-methyl-L-glucosamine; N1-Amidinostreptamine 6-phosphate; dTDP-4-oxo-6-deoxy-D-glucose

Modules complete in this genome:
- dTDP-L-Rha biosynthesis, Glc-1P => dTDP-L-Rha (M00793)

Related pathways:
- Polyketide sugar unit biosynthesis; Neomycin, kanamycin and gentamicin biosynthesis
